CTP biosynthesis via de novo pathway in Amphibalanus amphitrite

Class: Pyrimidine metabolism. Proteins placed by automatic annotation (unreviewed entries).

Sub-pathway: CTP from UDP
Step 2 of 2: CTP synthase (glutamine hydrolyzing) (EC 6.3.4.2). Genes: CTPsyn (FJT64_009772, A0A6A4VLI9), CTPS1 (FJT64_002722, A0A6A4WH41)
  UTP + L-glutamine + ATP + H2O = CTP + L-glutamate + ADP + phosphate + 2 H(+) [RHEA:26426]
